Organism: Streptomyces ipomoeae 91-03. Proteins placed by automatic annotation (unreviewed entries).

Member: ribonucleoside-diphosphate reductase (EC 1.17.4.1). Genes: STRIP9103_06621 (L1L2C5), STRIP9103_06622 (L1L2V3)
  a 2'-deoxyribonucleoside 5'-diphosphate + [thioredoxin]-disulfide + H2O = a ribonucleoside 5'-diphosphate + [thioredoxin]-dithiol [RHEA:23252]

Pathway: DNA replication (genetic information processing) in Streptomyces ipomoeae 91-03.
